Organism: Glutamicibacter uratoxydans. Proteins placed by automatic annotation (unreviewed entries).

Member: 3-hydroxyacyl-CoA dehydrogenase (EC 1.1.1.35). Genes: AUR04nite_30340 (A0A4Y4DQ82)
  a (3S)-3-hydroxyacyl-CoA + NAD(+) = a 3-oxoacyl-CoA + NADH + H(+) [RHEA:22432]

Pathway: fatty acid beta-oxidation (lipid metabolism) in Glutamicibacter uratoxydans.
